Haecon_GEMv0.2 (haecon-GEM): Carnitine shuttle (peroxisomal)
Organism: Haemonchus contortus
5 reactions and 4 genes.

- L-carnitine [cytosol] + malonyl-carnitine [peroxisome] <-> L-carnitine [peroxisome] + malonyl-carnitine [cytosol]. MAR03027, no gene assigned. PMID 14598172, 18406340, 6361812, 8132483, 1735445, 1988962, 2351134, 2355017, 7892212.
- CoA + malonyl-carnitine <-> L-carnitine + malonyl-CoA in the peroxisome. palmitoyl-CoA:L-carnitine O-palmitoyltransferase (EC 2.3.1.21), encoded by V3C99_010763. PMID 1735445, 1988962, 2355017, 6361812, 7892212.
- L-carnitine [cytosol] + L-octanoylcarnitine [peroxisome] <-> L-carnitine [peroxisome] + L-octanoylcarnitine [cytosol]. MAR03033, encoded by V3C99_009636 or V3C99_014207. PMID 14598172, 18406340, 6361812, 8132483, 1735445, 1988962, 2351134, 2355017, 7892212.
- CoA + L-octanoylcarnitine <-> L-carnitine + octanoyl-CoA in the peroxisome. Octanoyl-CoA:L-carnitine O-octanoyltransferase (EC 2.3.1.137), encoded by V3C99_013759. PMID 1735445, 1988962, 2355017, 6361812, 7892212.
- L-carnitine [cytosol] + O-propanoylcarnitine [peroxisome] <-> L-carnitine [peroxisome] + O-propanoylcarnitine [cytosol]. MAR03035, encoded by V3C99_009636 or V3C99_014207.